# isradipine pharmacodynamics pathway

Organism: Pan paniscus
Source: Rat Genome Database Pathway Ontology annotations
Evidence codes: ISO sequence orthology

The pathway of isradipine-target interaction and of the biochemical or physiological responses to drug. The drug is a calcium channel blocker, particularly the L-type channel, used for the treatment of high blood pressure.  Genetic variations can cause differences in the response of the organism to the drug.

Genes annotated directly: ISO from SMPDB (60):
ALG10B, KCNJ3, KCND3, ATP1A3, KCNJ2, CACNA1H, ATP1A1, ATP1B1, SLC8A1, KCNJ8, CALM1, KCNA5, TPM2, KCNJ11, KCNK1, TNNI2, TPM1, TNNI3, KCNJ4, TNNC1, KCNE2, MYLK, FXYD2, PRKACA, ATP1B4,
TNNT3, ATP1B3, ATP1A2, KCNQ1, ATP1B2, SNTB2, SCN5A, TNNI1, PLCB1, CHRM2, ABCC9, SNTB1, PRKAR1A, SNTA1, TNNC2, RYR2, CACNB1, ATP1A4, CACNA1C, ABCC8, KCNJ5, PLN, DLG1, KCNIP2, TNNT1,
AGTR1, TNNT2, KCNH2, HCN4, CACNA1G, CACNA2D2, KCNE1, ADRB1, ITPR1, ATP2A2

Identifier: PW:0001974
Parent terms: is a isradipine drug pathway
